Carotenoid biosynthesis - Paenibacillus pabuli
KEGG pathway ppab00906
Organism: Paenibacillus pabuli (Prokaryotes > Bacteria > Bacilli > Paenibacillus)
Genes are placed on KEGG's reference pathway by orthology. The organism may not use every step.
Class: Metabolism > Metabolism of terpenoids and polyketides

Lycopene biosynthesis, geranylgeranyl-PP => lycopene (module M00097, complete in this genome):
1. Geranylgeranyl diphosphate => Prephytoene diphosphate. 2 Geranylgeranyl diphosphate <=> Diphosphate + Prephytoene diphosphate (R02065, EC 2.5.1.32). Catalysed by 15-cis-phytoene synthase: KET34_31525.
2. Prephytoene diphosphate => 15-cis-Phytoene. Prephytoene diphosphate <=> Diphosphate + 15-cis-Phytoene (R04218, EC 2.5.1.32). Catalysed by 15-cis-phytoene synthase: KET34_31525.
3. 15-cis-Phytoene => 15,9'-dicis-Phytofluene. Reaction R09653. No gene is listed for this step.
4. 15,9'-dicis-Phytofluene => 9,15,9'-tricis-zeta-Carotene. Reaction R09654. No gene is listed for this step.
5. 9,15,9'-tricis-zeta-Carotene => 9,9'-dicis-zeta-Carotene. Reaction R09655. No gene is listed for this step.
6. 9,9'-dicis-zeta-Carotene => 7,9,9'-tricis-Neurosporene. Reaction R09656. No gene is listed for this step.
7. 7,9,9'-tricis-Neurosporene => 7,9,7',9'-tetracis-Lycopene. Reaction R09658. No gene is listed for this step.
8. 7,9,7',9'-tetracis-Lycopene => Lycopene. Reaction R07512. No gene is listed for this step.
9. From the product of step 2: 15-cis-Phytoene => all-trans-Phytofluene. 15-cis-Phytoene + Acceptor <=> all-trans-Phytofluene + Reduced acceptor (R09692, EC 1.3.99.28, 1.3.99.29, 1.3.99.31). Catalysed by phytoene desaturase: crtI (KET34_31530), crtI (KET34_31535).
10. all-trans-Phytofluene => all-trans-zeta-Carotene. all-trans-Phytofluene + Acceptor <=> all-trans-zeta-Carotene + Reduced acceptor (R04787, EC 1.3.99.28, 1.3.99.29, 1.3.99.31). Catalysed by phytoene desaturase: crtI.
11. all-trans-zeta-Carotene => all-trans-Neurosporene. all-trans-zeta-Carotene + Reduced acceptor + Oxygen <=> all-trans-Neurosporene + 2 H2O + Acceptor (R04798, EC 1.3.99.26, 1.3.99.28, 1.3.99.31). Catalysed by phytoene desaturase: crtI.
12. all-trans-Neurosporene => Lycopene. all-trans-Neurosporene + Reduced acceptor + Oxygen <=> Lycopene + Acceptor + 2 H2O (R04800, EC 1.3.99.26, 1.3.99.31). Catalysed by phytoene desaturase: crtI.

Further reactions:
* 4,4'-Diaponeurosporen-4-al => 4,4'-Diaponeurosporenic acid. 4,4'-Diaponeurosporen-4-al + Reduced acceptor + Oxygen <=> 4,4'-Diaponeurosporenic acid + Acceptor + H2O (R09728, EC 1.2.99.-). Catalysed by diapolycopene oxygenase: crtI (KET34_31505).
* Prephytoene diphosphate => 15-cis-Phytoene. Prephytoene diphosphate <=> all-trans-Phytoene + Diphosphate (R07270, EC 2.5.1.32). Catalysed by 15-cis-phytoene synthase: KET34_31525.
* 4,4'-Diaponeurosporene => 4,4'-Diaponeurosporenic acid. 4,4'-Diaponeurosporene + 3 Reduced acceptor + 3 Oxygen <=> 4,4'-Diaponeurosporenic acid + 3 Acceptor + 4 H2O (R07654). Catalysed by diapolycopene oxygenase: crtI.
* 4,4'-Diapolycopene => 4,4'-Diapolycopenedial. 4,4'-Diapolycopene + 4 Reduced acceptor + 4 Oxygen <=> 4,4'-Diapolycopenedial + 4 Acceptor + 6 H2O (R09671, EC 1.14.99.44). Catalysed by diapolycopene oxygenase: crtI.

Modules complete in this genome:
* Lycopene biosynthesis, geranylgeranyl-PP => lycopene (M00097)
